# Carbohydrate metabolism > starch metabolism > degradation > hydrolysis and phosphorolysis > amylase activities > alpha amylase

Organism: Asparagus officinalis
Source: MapMan bin assignment (PLAZA 5.0)

Genes assigned to this bin (4):
evm.TU.AsparagusV1_06.1812.V1.1, evm.TU.AsparagusV1_08.562.V1.1, evm.TU.AsparagusV1_04.2364.V1.1, evm.TU.AsparagusV1_07.2917.V1.1

Identifier: 3.2.3.3.1.1
Parent bin: Carbohydrate metabolism > starch metabolism > degradation > hydrolysis and phosphorolysis > amylase activities
